One subsystem of EMBL GEMs Paenibacillus larvae subsp larvae ATCC 9545, a genome-scale metabolic model of Paenibacillus larvae subsp larvae ATCC 9545: 8 reactions and 8 genes.
The model file names no subsystems; reactions are grouped by the subsystem or pathway that their identifiers have in BiGG, VMH, KEGG or MetaCyc, so a group may be only a fragment of its pathway.

reaction | equation | compartment | EC | gene rule | PMID
Aldehyde dehydrogenase  propanal  NAD | H2O + NAD+ + Propanal → 2 H+ + NADH + Propionate (n-C3:0) | cytosol | - | WP_077584900.1 | -
Aldehyde dehydrogenase  aminoacetaldehyde  NAD | H2O + NAD+ + Aminoacetaldehyde → Glycine + H+ + NADH | cytosol | - | WP_077584900.1 | -
Aldehyde dehydrogenase  hexanal  NAD | H2O + NAD+ + Hexanal → 2 H+ + Hexanoate (n-C6:0) + NADH | cytosol | 1.2.1.3, 1.2.1.36, 1.2.1.48 | WP_077584900.1 | -
Gluconokinase | ATP + D Gluconate → 6-Phospho-D-gluconate + ADP + H+ | cytosol | 2.7.1.12 | WP_036654180.1 | -
Inositol catabolic reactions  lumped | ATP + 2-Inosose → ADP + Dihydroxyacetone phosphate + 2 H+ + Malonate semialdehyde | cytosol | - | - | -
Methyl cis aconitase | 2-Methylcitrate ⇌ Methylisocitrate | cytosol | - | WP_023485342.1 | -
Salicin 6 phosphate glucohydrolase | H2O + Salicin 6-phosphate → D-Glucose 6-phosphate + 2 Hydroxymethyl phenol | cytosol | 3.2.1.86 | WP_036654219.1 or WP_036655315.1 | -
Succinate dehydrogenase | FADH2 [cytosol] + 2 H+ [extracellular space] + Menaquinone 7 [cytosol] → FAD [cytosol] + 2 H+ [cytosol] + Menaquinol 7 [cytosol] | several | - | WP_023483310.1 and WP_023483311.1 and WP_036654861.1 | -

Genes: WP_077584900.1, WP_036654180.1, WP_023485342.1, WP_036654219.1, WP_036655315.1, WP_023483310.1, WP_023483311.1, WP_036654861.1

Subsystem: Carbohydrates and related molecules